One subsystem of AGORA2 Dorea longicatena ERR1022309, a genome-scale metabolic model of Dorea longicatena ERR1022309, version 2.01: 4 reactions and 4 genes.

reaction | equation | compartment | EC | gene rule | PMID
Dimethylallyltranstransferase | Dimethylallyl diphosphate + Isopentenyl diphosphate -> Geranyl diphosphate + Diphosphate | cytosol | 2.5.1.1 | unknown genes and ERR1022309.contigs.RAST.CDS.2828 and unknown gene | -
Geranyltranstransferase | Geranyl diphosphate + Isopentenyl diphosphate -> Farnesyl diphosphate + Diphosphate | cytosol | 2.5.1.10 | unknown genes and ERR1022309.contigs.RAST.CDS.2828 | -
Farnesyltranstransferase | Farnesyl diphosphate + Isopentenyl diphosphate -> 2-trans,6-trans,10-trans-geranylgeranyl diphosphate(3-) + Diphosphate | cytosol | 2.5.1.29 | ERR1022309.contigs.RAST.CDS.2907 or ERR1022309.contigs.RAST.CDS.2908 | -
Farnesyltranstransferase (Trans, Trans, Cis-Geranylgeranyl Diphosphate-Generating) | Farnesyl diphosphate + Isopentenyl diphosphate -> Diphosphate + trans,trans,cis-Geranylgeranyl diphosphate | cytosol | 2.5.1.- | ERR1022309.contigs.RAST.CDS.1573 | -

Subsystem: Cholesterol metabolism